MapMan bin: Secondary metabolism > terpenoids > mevalonate pathway
Species: Fragaria vesca
Database: MapMan bin assignment (PLAZA 5.0)
Identifier: 9.1.1
Parent bin: Secondary metabolism > terpenoids
Child terms with annotated genes: Secondary metabolism > terpenoids > mevalonate pathway > acetyl-CoA C-acyltransferase (2); Secondary metabolism > terpenoids > mevalonate pathway > 3-hydroxy-3-methylglutaryl-CoA synthase (1); Secondary metabolism > terpenoids > mevalonate pathway > 3-hydroxy-3-methylglutaryl-CoA reductase (7); Secondary metabolism > terpenoids > mevalonate pathway > mevalonate kinase (1); Secondary metabolism > terpenoids > mevalonate pathway > phosphomevalonate kinase (2); Secondary metabolism > terpenoids > mevalonate pathway > mevalonate diphosphate decarboxylase (1); Secondary metabolism > terpenoids > mevalonate pathway > isopentenyl diphosphate isomerase (1)

Secondary metabolism > terpenoids > mevalonate pathway > acetyl-CoA C-acyltransferase (2):
- FvH4_3g00290
- FvH4_6g40560

Secondary metabolism > terpenoids > mevalonate pathway > 3-hydroxy-3-methylglutaryl-CoA synthase (1):
FvH4_5g01350

Secondary metabolism > terpenoids > mevalonate pathway > 3-hydroxy-3-methylglutaryl-CoA reductase (7):
- FvH4_2g17080
- FvH4_2g17051
- FvH4_2g17060
- FvH4_5g26180
- FvH4_1g09980
- FvH4_2g17100
- FvH4_2g17090

Secondary metabolism > terpenoids > mevalonate pathway > mevalonate kinase (1):
FvH4_6g05650

Secondary metabolism > terpenoids > mevalonate pathway > phosphomevalonate kinase (2):
FvH4_5g16120, FvH4_5g23300

Secondary metabolism > terpenoids > mevalonate pathway > mevalonate diphosphate decarboxylase (1):
- FvH4_7g05610

Secondary metabolism > terpenoids > mevalonate pathway > isopentenyl diphosphate isomerase (1):
- FvH4_6g00470
